Ubiquinone biosynthesis in Corallococcus coralloides DSM 2259

Genome GCF_000255295.1 (Myxococcota); 4 of 9 orthologous groups present.

- UbiA, 4-hydroxybenzoate polyprenyltransferase (COG0382; EC 2.5.1.39): COCOR_RS12920 (WP_043321248.1, 482 aa)
- UbiH, 2-polyprenyl-6-methoxyphenol hydroxylase (COG0654; EC 1.14.13.240): COCOR_RS03590 (WP_014393566.1, 402 aa), COCOR_RS04345 (WP_014393717.1, 463 aa), COCOR_RS06445 (WP_014394139.1, 521 aa), COCOR_RS07360 (WP_014394322.1, 412 aa), COCOR_RS08855 (WP_014394621.1, 469 aa), COCOR_RS09335 (WP_014394716.1, 492 aa), COCOR_RS14630 (WP_043321323.1, 467 aa), COCOR_RS17655 (WP_014396343.1, 484 aa), COCOR_RS18370 (WP_014396483.1, 396 aa), COCOR_RS22515 (WP_014397312.1, 546 aa), COCOR_RS23590 (WP_014397527.1, 386 aa), COCOR_RS25960 (WP_014397994.1, 412 aa), COCOR_RS33860 (WP_014399565.1, 477 aa), COCOR_RS36030 (WP_043322271.1, 405 aa), COCOR_RS40330 (WP_014400850.1, 381 aa), COCOR_RS42430 (WP_083892337.1, 251 aa)
- AarF, Probable protein kinase of UbiI (COG0661): COCOR_RS03045 (WP_014393455.1, 436 aa), COCOR_RS20470 (WP_014396902.1, 561 aa), COCOR_RS41010 (WP_014397686.1, 509 aa)
- UbiG, 2-polyprenyl-6-hydroxyphenol methylase (COG2227; EC 2.1.1.222): COCOR_RS07195 (WP_014394290.1, 304 aa), COCOR_RS09180 (WP_014394685.1, 191 aa), COCOR_RS10965 (WP_014395031.1, 219 aa), COCOR_RS11115 (WP_014395062.1, 311 aa), COCOR_RS16825 (WP_014396184.1, 245 aa), COCOR_RS17015 (WP_014396221.1, 250 aa), COCOR_RS17375 (WP_014396291.1, 195 aa), COCOR_RS17670 (WP_014396346.1, 265 aa), COCOR_RS18790 (WP_014396567.1, 320 aa), COCOR_RS35890 (WP_014399970.1, 346 aa)
Not found in this genome: UbiC (COG3161), UbiD (COG0043), UbiX (COG0163), COQ7 (COG2941), COQ4 (COG5031)
